Predicted complex FLAD1-NHLRC2-TAFA3
Organism: Homo sapiens
Complex Portal accession: CPX-21858

Components:
1. TAFA3 (Chemokine-like protein TAFA-3, UniProt Q7Z5A8)
2. NHLRC2 (NHL repeat-containing protein 2, UniProt Q8NBF2)
3. FLAD1 (Bifunctional FAD diphosphatase/FAD synthase, UniProt Q8NFF5)

hu.MAP: huMAP3_05881.1
Evidence: machine learning method evidence used in automatic assertion (ECO:0008004)